Lipid metabolism > lipid degradation > phospholipase activities > phospholipase A1 activities > phospholipase A1 (PC-PLA1)
Salvia bowleyana, MapMan bin assignment (PLAZA 5.0)

Identifier: 5.7.2.1.1
Parent bin: Lipid metabolism > lipid degradation > phospholipase activities > phospholipase A1 activities

Genes assigned to this bin (16):
SalBow2G1922, SalBow5G0038, SalBow5G4024, SalBow5G4230, SalBow5G4823, SalBow6G1522, SalBow6G2616, SalBow6G4366, SalBow7G0596, SalBow7G0848, SalBow7G0853, SalBow7G1002, SalBow7G3553, SalBow7G3732, SalBow7G4081, SalBow8G1480
